# mag
Organism: Xenopus tropicalis

Receptors in cell-cell communication lists:
rtn4r: listed by ConnectomeDB2025; inferred from the human pair; PMID 12160746, 15673660
rtn4rl2: listed by ConnectomeDB2025; inferred from the human pair; PMID 15673660